L-valine biosynthesis in Jiangella alkaliphila

Class: Amino-acid biosynthesis. Proteins placed by automatic annotation (unreviewed entries).

Sub-pathway: L-valine from pyruvate
Step 1 of 4: acetolactate synthase (EC 2.2.1.6). Genes: SAMN04488563_6162 (A0A1H2LH91), SAMN04488563_6161 (A0A1H2LIJ6)
  2 pyruvate + H(+) = (2S)-2-acetolactate + CO2 [RHEA:25249]
Step 2 of 4: ketol-acid reductoisomerase (NADP(+)) (EC 1.1.1.86); ketol-acid reductoisomerase [NAD(P)(+)] (EC 1.1.1.383). Genes: ilvC (SAMN04488563_6160, A0A1H2LHU3)
  (2R)-2,3-dihydroxy-3-methylbutanoate + NADP(+) = (2S)-2-acetolactate + NADPH + H(+) [RHEA:22068]
  (2R,3R)-2,3-dihydroxy-3-methylpentanoate + NADP(+) = (S)-2-ethyl-2-hydroxy-3-oxobutanoate + NADPH + H(+) [RHEA:13493]
Step 3 of 4: dihydroxy-acid dehydratase (EC 4.2.1.9). Genes: ilvD (SAMN04488563_6183, A0A1H2LHM4)
  (2R)-2,3-dihydroxy-3-methylbutanoate = 3-methyl-2-oxobutanoate + H2O [RHEA:24809]
  (2R,3R)-2,3-dihydroxy-3-methylpentanoate = (S)-3-methyl-2-oxopentanoate + H2O [RHEA:27694]
Step 4 of 4: branched-chain-amino-acid transaminase (EC 2.6.1.42). Genes: SAMN04488563_6122 (A0A1H2LH21)
  L-isoleucine + 2-oxoglutarate = (S)-3-methyl-2-oxopentanoate + L-glutamate [RHEA:24801]
  L-leucine + 2-oxoglutarate = 4-methyl-2-oxopentanoate + L-glutamate [RHEA:18321]
  L-valine + 2-oxoglutarate = 3-methyl-2-oxobutanoate + L-glutamate [RHEA:24813]
